# Galactose metabolism - Frieseomelitta varia
KEGG pathway fvi00052
Organism: Frieseomelitta varia (Eukaryotes > Animals > Insects > Hymenoptera)
Projected from a reference pathway through KEGG orthologs, so not all of it need apply to this organism.
Class: Metabolism > Carbohydrate metabolism

Galactose degradation, Leloir pathway, galactose => alpha-D-glucose-1P (module M00632, complete in this genome)
(1) D-Galactose <=> alpha-D-Galactose (R10619, EC 5.1.3.3). Catalysed by aldose 1-epimerase: 122530216, 122539190.
(2) alpha-D-Galactose => alpha-D-Galactose 1-phosphate. ATP + alpha-D-Galactose <=> ADP + alpha-D-Galactose 1-phosphate (R01092, EC 2.7.1.6). Catalysed by galactokinase: 122529710, 122538579.
(3) alpha-D-Galactose 1-phosphate + UDP-glucose <=> UDP-alpha-D-galactose + D-Glucose 1-phosphate. UDP-glucose + alpha-D-Galactose 1-phosphate <=> D-Glucose 1-phosphate + UDP-alpha-D-galactose (R00955, EC 2.7.7.12). Catalysed by UDPglucose--hexose-1-phosphate uridylyltransferase: Galt (122537841).
(4) UDP-alpha-D-galactose <=> UDP-glucose. UDP-glucose <=> UDP-alpha-D-galactose (R00291, EC 5.1.3.2). Catalysed by UDP-glucose 4-epimerase: Gale (122539100), 122528178.

Further reactions
  D-Galactose <=> Galactitol. D-Galactose + NADH + H+ <=> Galactitol + NAD+ (R01093, EC 1.1.1.21). Catalysed by aldehyde reductase: 122533077, 122533079, 122533080.
  D-Tagatose 6-phosphate <=> D-Tagatose 1,6-bisphosphate. D-Tagatose 6-phosphate + ATP <=> D-Tagatose 1,6-bisphosphate + ADP (R03236, EC 2.7.1.11). Catalysed by 6-phosphofructokinase 1: Pfk (122534494).
  D-Tagatose 6-phosphate <=> D-Tagatose 1,6-bisphosphate. CTP + D-Tagatose 6-phosphate <=> CDP + D-Tagatose 1,6-bisphosphate (R03237, EC 2.7.1.11). Catalysed by 6-phosphofructokinase 1: Pfk.
  D-Tagatose 6-phosphate <=> D-Tagatose 1,6-bisphosphate. UTP + D-Tagatose 6-phosphate <=> UDP + D-Tagatose 1,6-bisphosphate (R03238, EC 2.7.1.11). Catalysed by 6-phosphofructokinase 1: Pfk.
  D-Tagatose 6-phosphate <=> D-Tagatose 1,6-bisphosphate. ITP + D-Tagatose 6-phosphate <=> IDP + D-Tagatose 1,6-bisphosphate (R03239, EC 2.7.1.11). Catalysed by 6-phosphofructokinase 1: Pfk.
  D-Galactose <=> Galactitol. D-Galactose + NADPH + H+ <=> Galactitol + NADP+ (R01095, EC 1.1.1.21). Catalysed by aldehyde reductase: 122533077, 122533079, 122533080.
  alpha-D-Glucose <=> alpha-D-Glucose 6-phosphate. ATP + alpha-D-Glucose <=> ADP + alpha-D-Glucose 6-phosphate (R01786, EC 2.7.1.1). Catalysed by hexokinase: 122539122, Hex-A (122527876).
  Sucrose => D-Glucose + D-Fructose. Sucrose + H2O <=> D-Fructose + D-Glucose (R00801, EC 3.2.1.20). Catalysed by alpha-glucosidase: Hbg2 (122529665), 122538381, 122538382, 122538383, Hbg3 (122534910); lysosomal alpha-glucosidase: 122533987.
  D-Glucose 1-phosphate <=> UDP-glucose. UTP + D-Glucose 1-phosphate <=> Diphosphate + UDP-glucose (R00289, EC 2.7.7.9). Catalysed by UTP--glucose-1-phosphate uridylyltransferase: UGP (122530553).
  D-Glucose 1-phosphate <=> alpha-D-Glucose 6-phosphate (R00959, EC 5.4.2.2). Catalysed by phosphoglucomutase: Pgm1 (122527713); phosphoglucomutase / phosphopentomutase: Pgm2a (122536869).

Modules complete in this genome
  Galactose degradation, Leloir pathway, galactose => alpha-D-glucose-1P (M00632)
  UDP-Gal biosynthesis, Gal => UDP-Gal (M00554)
